Organism: Operophtera brumata. Proteins placed by automatic annotation (unreviewed entries).

Member. Genes: OBRU01_11060 (A0A0L7LDB0), OBRU01_01261 (A0A0L7LTV4)
  sphinganine + octadecanoyl-CoA = N-(octadecanoyl)-sphinganine + CoA + H(+) [RHEA:36547]
Member. Genes: OBRU01_20528 (A0A0L7KP52)
  N-(9Z-octadecenoyl)-sphing-4-enine + UDP-alpha-D-xylose = beta-D-xylosyl-(1<->1')-N-(9Z-octadecenoyl)-sphing-4-enine + UDP + H(+) [RHEA:70247]
  UDP-alpha-D-xylose + an N-acylsphing-4-enine = a beta-D-xylosyl-(1<->1')-N-acylsphing-4-enine + UDP + H(+) [RHEA:70243]

Pathway: sphingolipid metabolism (lipid metabolism) in Operophtera brumata.
